A KEGG organism pathway
Organism: Mycolicibacterium psychrotolerans (Prokaryotes > Bacteria > Actinomycetota > Mycolicibacterium)
Derived from the reference map by orthology, which does not show that the pathway is active here.

Reactions
* 1-Hydroxymethylnaphthalene => 1-Naphthaldehyde. 1-Hydroxymethylnaphthalene + NAD+ <=> 1-Naphthaldehyde + NADH + H+ (R06917, EC 1.1.1.1). Catalysed by alcohol dehydrogenase: MPSYJ_04330; S-(hydroxymethyl)glutathione dehydrogenase / alcohol dehydrogenase: MPSYJ_16970; acetaldehyde dehydrogenase / alcohol dehydrogenase: MPSYJ_05180; alcohol dehydrogenase, propanol-preferring: MPSYJ_08200, MPSYJ_37330, MPSYJ_52680, adhA (MPSYJ_53050).
* (2-Naphthyl)methanol => 2-Naphthaldehyde. (2-Naphthyl)methanol + NAD+ <=> 2-Naphthaldehyde + NADH + H+ (R06927, EC 1.1.1.1). Catalysed by alcohol dehydrogenase: MPSYJ_04330; S-(hydroxymethyl)glutathione dehydrogenase / alcohol dehydrogenase: MPSYJ_16970; acetaldehyde dehydrogenase / alcohol dehydrogenase: MPSYJ_05180; alcohol dehydrogenase, propanol-preferring: MPSYJ_08200, MPSYJ_37330, MPSYJ_52680, adhA.

The pathway described above: Naphthalene degradation - Mycolicibacterium psychrotolerans
KEGG pathway mpsc00626
Class: Metabolism > Xenobiotics biodegradation and metabolism
